Thiamine diphosphate biosynthesis in Sphingomonas aerophila

Class: Cofactor biosynthesis. Proteins placed by automatic annotation (unreviewed entries).

Sub-pathway: thiamine phosphate from 4-amino-2-methyl-5-diphosphomethylpyrimidine and 4-methyl-5-(2-phosphoethyl)-thiazole
Step 1 of 1: thiamine phosphate synthase (EC 2.5.1.3). Genes: thiE (FHS94_000812, A0A7W9ETA6)
  2-[(2R,5Z)-2-carboxy-4-methylthiazol-5(2H)-ylidene]ethyl phosphate + 4-amino-2-methyl-5-(diphosphooxymethyl)pyrimidine + 2 H(+) = thiamine phosphate + CO2 + diphosphate [RHEA:47844]
  2-(2-carboxy-4-methylthiazol-5-yl)ethyl phosphate + 4-amino-2-methyl-5-(diphosphooxymethyl)pyrimidine + 2 H(+) = thiamine phosphate + CO2 + diphosphate [RHEA:47848]
  4-methyl-5-(2-phosphooxyethyl)-thiazole + 4-amino-2-methyl-5-(diphosphooxymethyl)pyrimidine + H(+) = thiamine phosphate + diphosphate [RHEA:22328]

Sub-pathway: thiamine diphosphate from thiamine phosphate
Step 1 of 1: thiamine-phosphate kinase (EC 2.7.4.16). Genes: thiL (FHS94_001877, A0A7W9BDB2)
  thiamine phosphate + ATP = thiamine diphosphate + ADP [RHEA:15913]

Not placed at a step:
Member: phosphomethylpyrimidine synthase (EC 4.1.99.17). Genes: thiC (FHS94_000403, A0A7W9ESX6)
  5-amino-1-(5-phospho-beta-D-ribosyl)imidazole + S-adenosyl-L-methionine = 4-amino-2-methyl-5-(phosphooxymethyl)pyrimidine + CO + 5'-deoxyadenosine + formate + L-methionine + 3 H(+) [RHEA:24840]
Member: thiazole synthase (EC 2.8.1.10). Genes: thiG (FHS94_002150, A0A7W9BE63)
  [ThiS sulfur-carrier protein]-C-terminal-Gly-aminoethanethioate + 2-iminoacetate + 1-deoxy-D-xylulose 5-phosphate = [ThiS sulfur-carrier protein]-C-terminal Gly-Gly + 2-[(2R,5Z)-2-carboxy-4-methylthiazol-5(2H)-ylidene]ethyl phosphate + 2 H2O + H(+) [RHEA:26297]
Other members. Genes: FHS94_001777 (A0A7W9EU87)
